DNA replication in Borrelia turcica IST7

Class: Genetic information processing. Proteins placed by automatic annotation (unreviewed entries).

Member: ribonucleoside-diphosphate reductase (EC 1.17.4.1). Genes: DB313_05070 (A0A386PMU2), nrdF (DB313_05075, A0A386PNL5)
  a 2'-deoxyribonucleoside 5'-diphosphate + [thioredoxin]-disulfide + H2O = a ribonucleoside 5'-diphosphate + [thioredoxin]-dithiol [RHEA:23252]
